Pathway: Sulfur relay system - Streptococcus ruminicola
KEGG pathway srum04122
Organism: Streptococcus ruminicola (Prokaryotes > Bacteria > Bacilli > Streptococcus)
Genes are placed on KEGG's reference pathway by orthology. The organism may not use every step.
Class: Genetic Information Processing > Folding, sorting and degradation

## Interactions and regulation (reference wiring, genes placed by orthology)
  GPZ88_00145 [iscS]/GPZ88_08440 [iscS] activates thiI.

## Genes
  GPZ88_00145: aminotransferase class V-fold PLP-dependent enzyme [K04487; EC 2.8.1.7]
  GPZ88_08440: aminotransferase class V-fold PLP-dependent enzyme [K04487; EC 2.8.1.7]
  mnmA (GPZ88_04195): tRNA 2-thiouridine(34) synthase MnmA [K00566; EC 2.8.1.13]
  thiI (GPZ88_00140): tRNA 4-thiouridine(8) synthase ThiI [K03151; EC 2.8.1.4]
